trans-lycopene biosynthesis II (oxygenic phototrophs and green sulfur bacteria)

Organism: Sphagnum fallax
Source: SfallaxCyc enzyme list, placed on PMN pathways by enzyme name (computationally predicted pathway/genome database)

Identifier: PWY-6475
Pathway class: Lycopene Biosynthesis
Part of: superpathway of carotenoid biosynthesis in plants
Linked pathways: geranylgeranyl diphosphate -> geranylgeranyl diphosphate biosynthesis
Evidence in the reference record: computational

Summary (from the reference record of this pathway):
General Background all-trans-lycopene is a bright red carotenoid pigment and phytochemical found in many photosynthetic organisms. Its name is derived from the name of the tomato plant, Solanum lycopersicum, in which it is found in large amounts. all-trans-lycopene is an important intermediate in the biosynthesis of many carotenoids, which are responsible for pigmentation, photosynthesis, and photo-protection in plants, algae, and other photosynthetic organisms. About This Pathway The first committed step of carotenoid biosynthesis is that of the formation of 15-cis-phytoene from all-trans-geranyl-geranyl diphosphate. This conversion is in fact a two-step reaction catalyzed by the enzyme phytoene synthase. Bacteria and plants differ in their conversion of 15-cis-phytoene to all-trans-lycopene. This pathway describes the pathway found in plant and cyanobacteria, while the bacterial pathway is described in trans-lycopene biosynthesis I (bacteria). The first committed step of carotenoid biosynthesis is that of the formation of 15-cis-phytoene from all-trans-geranyl-geranyl diphosphate. This conversion is in fact a two-step reaction catalyzed by the enzyme phytoene synthase. In plants 15-cis-phytoene then undergoes a series of four desaturation reactions leading to the formation of all-trans-lycopene via 9,15,9'-tri-cis-ζ-carotene, 9,9'-di-cis-ζ-carotene and prolycopene. To catalyze this transofrmation, plants and cyanobacteria require two phylogenetically related desaturases and two isomerases, encoded by PDS, Z-ISO, ZDS and CRTISO. The first desaturase, phytoene desaturase (PDS), removes two hydrogens and introduces trans double bonds at 11 and 11', along with a cis bond at the 9 and 9' double bond positions, producing 9,15,9'-tri-cis-ζ-carotene which is isomerized at the 15-cis double bond to 9,9'-di-cis-ζ-carotene by ζ-carotene isomerase (Z-ISO). The downstream steps in the pathway are still under investigation. In one proposed route for all-trans-lycopene formation, the second desaturase, ζ-carotene desaturase (ZDS), removes two hydrogens and introduces cis double bonds at the 7 and 7' positions, leading to formation of conjugated cis double bonds at 7,9 and 7', 9'. Finally, the second isomerase, carotene isomerase (CRTISO), isomerizes the cis double bonds at 7,9 and 7', 9', producing all-trans-lycopene [PMID 18948076, 20335404]. The accumulation of prolycopene in tangerine tomato mutants [PMID 15557094], as well as the biochemical activities tested for CRTISO and ZDS support the existence of this branch of the pathway [PMID 18948076, 15557094]. However, in vitro enzymatic assays reveal that carotene isomerase (CRTISO) can also act directly on 7,9,9'-cis-neurosporene indicating that an isomerization of this intermediate might precede the second desaturation. If this is the case, then the following reaction from 9'-cis-neurosporene to 7',9'-cis-lycopene would be expected to be catalyzed by a ZDS enzyme. The final proposed step in this pathway has not been experimentally verified but researchers hypothesize that CRTISO would catalyze this alternate reaction that leads to the production of all-trans-lycopene [PMID 15557094]. Additional assays revealed that plants use oxidized plastoquinones as electron acceptors in the desaturation sequence. Further research will be required to determine whether different plant species use one or more of these alternative routes for producing all-trans-lycopene in vivo.

Reaction steps:
1. 2 geranylgeranyl diphosphate => prephytoene diphosphate + diphosphate (EC 2.5.1.32; 2.5.1.32-RXN)
   no enzyme is linked to this step in the database
2. prephytoene diphosphate => 15-cis-phytoene + diphosphate (EC 2.5.1.32; RXNARA-8002)
   no enzyme is linked to this step in the database
3. 15-cis-phytoene + a plastoquinone => 15,9'-di-cis-phytofluene + a plastoquinol (RXN-12243)
   enzyme: 15-cis phytoene desaturase, encoded by Sphfalx06G068100, Sphfalx15G093800, Sphfalx03G080000, Sphfalx11G079400, Sphfalx20G004000
4. 15,9'-di-cis-phytofluene + a plastoquinone => 9,15,9'-tri-cis-ζ-carotene + a plastoquinol (RXN-12244)
   enzyme: 15-cis phytoene desaturase, encoded by Sphfalx06G068100, Sphfalx15G093800, Sphfalx03G080000, Sphfalx11G079400, Sphfalx20G004000
5. 9,15,9'-tri-cis-ζ-carotene <=> 9,9'-di-cis-ζ-carotene (EC 5.2.1.12; RXN-11354; spontaneous)
   enzyme: zeta-carotene isomerase, encoded by Sphfalx01G154400
6. 9,9'-di-cis-ζ-carotene + an electron-transfer quinone => 7,9,9'-cis-neurosporene + an electron-transfer quinol (RXN-11356)
   no enzyme is linked to this step in the database
7. 7,9,9'-cis-neurosporene + an electron-transfer quinone => prolycopene + an electron-transfer quinol (RXN-11357)
   no enzyme is linked to this step in the database
8. prolycopene => all-trans-lycopene (EC 5.2.1.13; RXN-8042)
   enzyme: prolycopene isomerase, encoded by Sphfalx06G082600, Sphfalx15G015700, Sphfalx06G030500

Genes (9): Sphfalx06G068100, Sphfalx15G093800, Sphfalx03G080000, Sphfalx11G079400, Sphfalx20G004000, Sphfalx01G154400, Sphfalx06G082600, Sphfalx15G015700, Sphfalx06G030500
